Organism: Alkalilimnicola ehrlichii MLHE-1, genome GCF_000014785.1 (Gammaproteobacteria); 6 of 8 orthologous groups of one pathway present.

- PlsC, 1-acyl-sn-glycerol-3-phosphate acyltransferase (COG0204; EC 2.3.1.51): MLG_RS00055 (WP_011627764.1, 253 aa), MLG_RS08180 (WP_011629342.1, 887 aa)
- CdsA, CDP-diglyceride synthetase (COG0575; EC 2.7.7.41): MLG_RS09445 (WP_011629596.1, 276 aa)
- Cls, Phosphatidylserine/phosphatidylglycerophosphate/cardiolipin synthase (COG1502; EC 2.7.8.8): MLG_RS01545 (WP_011628059.1, 477 aa)
- Psd, Phosphatidylserine decarboxylase (COG0688; EC 4.1.1.65): MLG_RS04450 (WP_011628611.1, 288 aa)
- PgsA, Phosphatidylglycerophosphate synthase (COG0558; EC 2.7.8.5): MLG_RS06955 (WP_011629107.1, 183 aa)
- PgpA, Phosphatidylglycerophosphatase A (COG1267; EC 3.1.3.27): MLG_RS01960 (WP_011628140.1, 159 aa)
Not found in this genome: PlsB (COG2937), PgpB (COG0671)

Pathway or system: Phospholipid biosynthesis.
